L-phenylalanine degradation in Aureibaculum marinum

Class: Amino-acid degradation. Proteins placed by automatic annotation (unreviewed entries).

Other members. Genes: fahA (EGM88_07500, A0A3N4P2D6)
